GDP-L-fucose biosynthesis via de novo pathway in Paludisphaera borealis

Class: Nucleotide-sugar biosynthesis. Proteins placed by automatic annotation (unreviewed entries).

Sub-pathway: GDP-L-fucose from GDP-alpha-D-mannose
Step 2 of 2: GDP-L-fucose synthase (EC 1.1.1.271). Genes: fcl (BSF38_01761, A0A1U7CN30)
  GDP-beta-L-fucose + NADP(+) = GDP-4-dehydro-alpha-D-rhamnose + NADPH + H(+) [RHEA:18885]
